Carbohydrate-active enzymes of one genome, by CAZy family (locus or protein name [GenBank protein]).
Glycoside Hydrolases (GH) in 152 proteins; GlycosylTransferases (GT) in 79 proteins; Polysaccharide Lyases (PL) in 19 proteins; Carbohydrate Esterases (CE) in 16 proteins; Carbohydrate-Binding Modules (CBM) in 17 proteins

GH2
  NXW64_04750 (fragment) [UVO70402.1]
  NXW64_23965 [UVO71681.1]
  NXW64_04745 (fragment) [UVO70401.1]
  NXW64_21435 [UVO68860.1]
  NXW64_19750 [UVO68605.1]
  NXW64_11765 [UVO71343.1]
GH2+CBMnc
  NXW64_00475 [UVO69821.1]
GH3
  NXW64_01070 (BglX) [UVO69900.1]
  NXW64_08905 [UVO70956.1]
  NXW64_05825 [UVO70548.1]
  NXW64_03730 [UVO70266.1]
GH5
  NXW64_04850 [UVO70410.1]
  NXW64_04755 (fragment) [UVO70403.1]
  NXW64_04695 [UVO70393.1]
  NXW64_04730 [UVO70398.1]
GH10
  NXW64_09060 [UVO70972.1]
  NXW64_25465 (fragment) [UVO69421.1]
GH10+CBM4+CBM4+GH10
  NXW64_25470 (fragment) [UVO69422.1]
GH13
  NXW64_21335 [UVO71670.1]
  NXW64_09535 [UVO71044.1]
GH15
  NXW64_01015 [UVO69896.1]
GH16
  NXW64_01725 [UVO69998.1]
  NXW64_05370 [UVO70484.1]
GH18
  NXW64_15185 (fragment) [UVO67941.1]
  NXW64_11425 (fragment) [UVO71301.1]
  NXW64_13950 [UVO67767.1]
  NXW64_13970 [UVO67770.1]
  NXW64_25345 [UVO69402.1]
  NXW64_06020 (fragment) [UVO70576.1]
  NXW64_06015 (fragment) [UVO70575.1]
  NXW64_11420 (fragment) [UVO71300.1]
  NXW64_19090 [UVO68506.1]
  NXW64_19125 [UVO68510.1]
  NXW64_09715 [UVO71072.1]
  NXW64_11380 (fragment) [UVO71293.1]
  NXW64_05035 [UVO70439.1]
GH20
  NXW64_17380 [UVO68260.1]
  NXW64_13145 (fragment) [UVO71524.1]
  NXW64_01115 [UVO69905.1]
  NXW64_26875 [UVO69613.1]
  NXW64_25315 [UVO69397.1]
  NXW64_09430 [UVO71028.1]
GH23
  NXW64_13775 [UVO67740.1]
  NXW64_15770 [UVO68017.1]
GH25
  NXW64_16130 [UVO68065.1]
GH27
  NXW64_01600 [UVO69979.1]
GH28
  NXW64_19210 [UVO68520.1]
  NXW64_12180 [UVO71397.1]
  NXW64_15380 [UVO67968.1]
  NXW64_12325 [UVO71409.1]
  NXW64_12390 [UVO71419.1]
GH29
  NXW64_25305 [UVO69396.1]
GH30
  NXW64_07190 [UVO70735.1]
  NXW64_09130 (fragment) [UVO70984.1]
  NXW64_09065 [UVO70973.1]
GH31
  NXW64_11150 [UVO71258.1]
  NXW64_16310 [UVO68090.1]
GH32
  NXW64_25970 [UVO69493.1]
  NXW64_26000 [UVO69498.1]
GH33
  NXW64_24320 [UVO69259.1]
  NXW64_24295 [UVO69255.1]
GH35
  NXW64_05885 (fragment) [UVO70557.1]
  NXW64_05880 (fragment) [UVO70556.1]
GH36
  NXW64_07905 [UVO70826.1]
GH36+GH173
  NXW64_07415 [UVO70764.1]
GH43
  NXW64_09100 (fragment) [UVO70979.1]
  NXW64_11220 (fragment) [UVO71269.1]
  NXW64_05340 [UVO70481.1]
  NXW64_11225 (fragment) [UVO71270.1]
  NXW64_04335 [UVO70349.1]
  NXW64_09380 [UVO71020.1]
  NXW64_05540 [UVO70507.1]
  NXW64_09335 [UVO71017.1]
GH43+CBM6
  NXW64_09105 (fragment) [UVO70980.1]
GH43+CBM91
  NXW64_08990 [UVO70967.1]
GH50
  NXW64_09960 [UVO71104.1]
GH51
  NXW64_16345 [UVO68094.1]
GH53
  NXW64_05810 (fragment) [UVO70547.1]
  NXW64_05805 (fragment) [UVO70546.1]
GH57
  NXW64_12800 [UVO71478.1]
GH66
  NXW64_05495 [UVO70503.1]
GH73+CBM50
  NXW64_24740 [UVO69314.1]
GH76
  NXW64_10060 (fragment) [UVO71112.1]
  NXW64_10025 [UVO71608.1]
  NXW64_10065 (fragment) [UVO71113.1]
  NXW64_08540 [UVO70909.1]
  NXW64_11160 (fragment) [UVO71260.1]
  NXW64_07040 [UVO70713.1]
  NXW64_27780 [UVO69730.1]
  NXW64_27785 [UVO69731.1]
GH88
  NXW64_10590 [UVO71187.1]
  NXW64_15605 [UVO67994.1]
  NXW64_07550 [UVO70780.1]
  NXW64_05475 [UVO70500.1]
  NXW64_14535 [UVO67849.1]
GH89
  NXW64_17270 (fragment) [UVO68243.1]
  NXW64_17275 (fragment) [UVO68244.1]
  NXW64_17265 (fragment) [UVO68242.1]
  NXW64_13165 [UVO71528.1]
GH92
  NXW64_08550 [UVO70911.1]
  NXW64_16265 [UVO68084.1]
  NXW64_10010 [UVO71108.1]
  NXW64_27775 [UVO69729.1]
  NXW64_11855 [UVO71356.1]
  NXW64_05715 (fragment) [UVO70532.1]
  NXW64_11200 [UVO71267.1]
  NXW64_11445 [UVO71304.1]
  NXW64_05720 (fragment) [UVO70533.1]
GH92+GH43
  NXW64_11215 (fragment) [UVO71268.1]
GH95
  NXW64_09115 [UVO70981.1]
  NXW64_14560 [UVO67851.1]
GH97
  NXW64_17280 (fragment) [UVO68245.1]
  NXW64_17285 (fragment) [UVO68246.1]
  NXW64_09010 [UVO71603.1]
  NXW64_17300 [UVO68249.1]
  NXW64_14235 [UVO67810.1]
GH98
  NXW64_09075 (fragment) [UVO70975.1]
GH98+CBM35
  NXW64_09080 (fragment) [UVO70976.1]
GH105
  NXW64_12460 [UVO71430.1]
  NXW64_03720 [UVO70265.1]
  NXW64_12305 [UVO71406.1]
  NXW64_19240 (fragment) [UVO68523.1]
  NXW64_19245 (fragment) [UVO68524.1]
GH106
  NXW64_11785 (fragment) [UVO71346.1]
  NXW64_11780 (fragment) [UVO71345.1]
  NXW64_11790 (fragment) [UVO71347.1]
GH115
  NXW64_09180 [UVO70994.1]
  NXW64_09090 [UVO70978.1]
GH123
  NXW64_02305 [UVO70069.1]
GH130
  NXW64_06105 [UVO70587.1]
  NXW64_19155 [UVO68515.1]
GH133
  NXW64_12790 [UVO71477.1]
GH140
  NXW64_19235 [UVO68522.1]
GH144
  NXW64_05890 [UVO70558.1]
GH146
  NXW64_15490 [UVO67982.1]
GH147
  NXW64_00335 [UVO69802.1]
GH163
  NXW64_07270 [UVO71591.1]
GH165
  NXW64_19570 [UVO68584.1]
  NXW64_19580 [UVO68586.1]
GH171
  NXW64_27935 [UVO69753.1]
GH172
  NXW64_04685 (fragment) [UVO70391.1]
  NXW64_04690 (fragment) [UVO70392.1]
GH173
  NXW64_07435 (fragment) [UVO70767.1]
  NXW64_07440 (fragment) [UVO70768.1]
GHnc
  NXW64_03535 (fragment) [UVO70240.1]
  NXW64_23120 [UVO69095.1]
GT1
  NXW64_15955 [UVO68044.1]
  NXW64_24215 [UVO69244.1]
GT2
  NXW64_16605 (fragment) [UVO68130.1]
  NXW64_16535 (fragment) [UVO68119.1]
  NXW64_14760 (fragment) [UVO67876.1]
  NXW64_18615 [UVO68440.1]
  NXW64_07725 (fragment) [UVO70807.1]
  NXW64_16495 [UVO68112.1]
  NXW64_16540 (fragment) [UVO68120.1]
  NXW64_09425 [UVO71027.1]
  NXW64_23515 [UVO69148.1]
  NXW64_04065 (fragment) [UVO70315.1]
  NXW64_07700 [UVO70803.1]
  NXW64_14200 [UVO67806.1]
  NXW64_04055 [UVO71565.1]
  NXW64_21630 [UVO68893.1]
  NXW64_16035 [UVO68056.1]
  NXW64_18700 [UVO68454.1]
  NXW64_09215 [UVO70999.1]
  NXW64_04100 (fragment) [UVO70320.1]
  NXW64_16615 [UVO68132.1]
  NXW64_22355 [UVO68985.1]
  NXW64_04025 [UVO70309.1]
  NXW64_04070 (fragment) [UVO70316.1]
  NXW64_16610 (fragment) [UVO68131.1]
  NXW64_07695 [UVO70802.1]
  NXW64_07720 (fragment) [UVO70806.1]
  NXW64_04105 (fragment) [UVO70321.1]
  NXW64_18695 [UVO68453.1]
  NXW64_07710 [UVO70805.1]
GT3
  NXW64_23170 [UVO69100.1]
GT4
  NXW64_23500 (fragment) [UVO69145.1]
  NXW64_22370 [UVO68988.1]
  NXW64_18690 [UVO68452.1]
  NXW64_07650 (fragment) [UVO70795.1]
  NXW64_21585 [UVO68884.1]
  NXW64_14765 [UVO67877.1]
  NXW64_15995 (fragment) [UVO68051.1]
  NXW64_14790 [UVO67881.1]
  NXW64_21550 (fragment) [UVO68877.1]
  NXW64_07645 (fragment) [UVO70794.1]
  NXW64_04010 (fragment) [UVO70306.1]
  NXW64_07675 [UVO70798.1]
  NXW64_04000 (fragment) [UVO70304.1]
  NXW64_23475 (fragment) [UVO69141.1]
  NXW64_21555 (fragment) [UVO68878.1]
  NXW64_16590 [UVO68128.1]
  NXW64_04005 (fragment) [UVO70305.1]
  NXW64_21590 [UVO68885.1]
  NXW64_16530 (fragment) [UVO68118.1]
  NXW64_23495 (fragment) [UVO69144.1]
  NXW64_14795 [UVO67882.1]
  NXW64_07655 (fragment) [UVO70796.1]
  NXW64_21600 [UVO68887.1]
  NXW64_16595 [UVO68129.1]
  NXW64_23470 (fragment) [UVO69140.1]
  NXW64_22365 (fragment) [UVO68987.1]
GT5
  NXW64_12815 (fragment) [UVO71480.1]
GT6
  NXW64_07735 [UVO70809.1]
GT8
  NXW64_04045 (fragment) [UVO71564.1]
GT11
  NXW64_07730 [UVO70808.1]
  NXW64_14775 (fragment) [UVO67879.1]
GT14
  NXW64_04030 (fragment) [UVO70310.1]
  NXW64_04035 [UVO70311.1]
GT32
  NXW64_16565 (fragment) [UVO68125.1]
  NXW64_04040 [UVO70312.1]
GT51
  NXW64_17920 (MtgA) [UVO68336.1]
  NXW64_21505 [UVO68870.1]
  NXW64_01530 [UVO69967.1]
GT101
  NXW64_18630 [UVO68441.1]
GT119
  NXW64_10230 (RodA) [UVO71139.1]
GT121
  NXW64_08660 [UVO70927.1]
GTnc
  NXW64_03995 [UVO70303.1]
  NXW64_22390 [UVO68992.1]
  NXW64_18640 [UVO68443.1]
  NXW64_22385 [UVO68991.1]
  NXW64_07640 [UVO70793.1]
  NXW64_07705 [UVO70804.1]
  NXW64_04455 [UVO70360.1]
PL1
  NXW64_11955 (fragment) [UVO71365.1]
  NXW64_12020 (fragment) [UVO71375.1]
  NXW64_09810 (fragment) [UVO71083.1]
  NXW64_11965 [UVO71367.1]
  NXW64_11950 (fragment) [UVO71364.1]
  NXW64_11960 (fragment) [UVO71366.1]
  NXW64_09805 (fragment) [UVO71082.1]
  NXW64_12025 (fragment) [UVO71376.1]
PL11
  NXW64_12300 [UVO71405.1]
PL12
  NXW64_21565 (fragment) [UVO68880.1]
  NXW64_14530 [UVO67848.1]
PL13
  NXW64_14685 [UVO67866.1]
PL15
  NXW64_10600 [UVO71188.1]
  NXW64_10625 [UVO71193.1]
PL29
  NXW64_07585 [UVO70785.1]
PL35
  NXW64_05955 [UVO70568.1]
  NXW64_05950 (fragment) [UVO70567.1]
PL40
  NXW64_15350 [UVO67965.1]
PLnc
  NXW64_05470 [UVO70499.1]
CE7
  NXW64_03705 [UVO70264.1]
  NXW64_09770 [UVO71078.1]
  NXW64_07355 (fragment) [UVO70753.1]
CE8
  NXW64_09850 [UVO71089.1]
  NXW64_09820 (fragment) [UVO71085.1]
  NXW64_09815 (fragment) [UVO71084.1]
CE9
  NXW64_22005 (NagA) [UVO68939.1]
  NXW64_22010 (NagA) [UVO68940.1]
CE11
  NXW64_12565 [UVO71446.1]
CE15
  NXW64_03735 (fragment) [UVO70267.1]
CE20
  NXW64_05935 [UVO70565.1]
  NXW64_11845 [UVO71355.1]
  NXW64_05425 [UVO70491.1]
  NXW64_17235 (fragment) [UVO68237.1]
  NXW64_09185 [UVO70995.1]
CE20+GH105
  NXW64_12330 [UVO71410.1]
CBM6
  NXW64_15395 (fragment) [UVO67971.1]
CBM20+CBM20+GH77
  NXW64_00020 [UVO69761.1]
CBM35
  NXW64_01605 [UVO69980.1]
  NXW64_09085 (fragment) [UVO70977.1]
CBM50
  NXW64_20000 [UVO68635.1]
CBM50+CBM50+CBM50
  NXW64_22485 [UVO69005.1]
CBM61
  NXW64_00380 (fragment) [UVO69810.1]
CBM61+GH53
  NXW64_00375 (fragment) [UVO69809.1]
CBM98+CBM48+GH13
  NXW64_09505 [UVO71040.1]
CBMnc
  NXW64_12435 [UVO71427.1]

Together, these records describe Bacteroides ovatus BFG-177.